Organism: Thalassotalea mangrovi. Proteins placed by automatic annotation (unreviewed entries).

Sub-pathway: thiamine diphosphate from thiamine phosphate
Step 1 of 1: thiamine-phosphate kinase (EC 2.7.4.16). Genes: thiL (E8M12_10070, A0A4U1B5Y6)
  thiamine phosphate + ATP = thiamine diphosphate + ADP [RHEA:15913]

Not placed at a step:
Member: tRNA uracil 4-sulfurtransferase (EC 2.8.1.4). Genes: thiI (E8M12_11440, A0A4U1B3F8)
  [ThiI sulfur-carrier protein]-S-sulfanyl-L-cysteine + a uridine in tRNA + 2 reduced [2Fe-2S]-[ferredoxin] + ATP + H(+) = [ThiI sulfur-carrier protein]-L-cysteine + a 4-thiouridine in tRNA + 2 oxidized [2Fe-2S]-[ferredoxin] + AMP + diphosphate [RHEA:24176]
  [ThiS sulfur-carrier protein]-C-terminal Gly-Gly-AMP + S-sulfanyl-L-cysteinyl-[cysteine desulfurase] + AH2 = [ThiS sulfur-carrier protein]-C-terminal-Gly-aminoethanethioate + L-cysteinyl-[cysteine desulfurase] + A + AMP + 2 H(+) [RHEA:43340]

Pathway: thiamine diphosphate biosynthesis (cofactor biosynthesis) in Thalassotalea mangrovi.
